L-cysteine biosynthesis in Sulfurifustis variabilis

Class: Amino-acid biosynthesis. Proteins placed by automatic annotation (unreviewed entries).

Sub-pathway: L-cysteine from L-serine
Step 2 of 2: cysteine synthase (EC 2.5.1.47). Genes: SVA_1702 (A0A1B4V419)
  O-acetyl-L-serine + hydrogen sulfide = L-cysteine + acetate [RHEA:14829]
